Triacylglycerol biosynthesis in Mycolicibacterium thermoresistibile ATCC 19527

Class: Glycerolipid metabolism. Proteins placed by automatic annotation (unreviewed entries).

Member: diacylglycerol O-acyltransferase (EC 2.3.1.20). Genes: KEK_04757 (G7CDA1), KEK_04997 (G7CDE9), KEK_05972 (G7CDY6), KEK_13588 (G7CGH5), KEK_17603 (G7CJE0), KEK_18293 (G7CK89), KEK_12363 (G7CKI0), KEK_22544 (G7CNB1)
  an acyl-CoA + a 1,2-diacyl-sn-glycerol = a triacyl-sn-glycerol + CoA [RHEA:10868]
